Lycopene biosynthesis in Gracilariopsis chorda

Class: Carotenoid biosynthesis. Proteins placed by automatic annotation (unreviewed entries).

Member: 15-cis-phytoene desaturase (EC 1.3.5.5). Genes: BWQ96_00250 (A0A2V3JDJ3)
  2 a plastoquinone + 15-cis-phytoene = 9,9',15-tri-cis-zeta-carotene + 2 a plastoquinol [RHEA:30287]
Member: 9,9'-di-cis-zeta-carotene desaturase (EC 1.3.5.6). Genes: BWQ96_06864 (A0A2V3IMU6)
  9,9'-di-cis-zeta-carotene + 2 a quinone = 7,7',9,9'-tetra-cis-lycopene + 2 a quinol [RHEA:30955]
Member: prolycopene isomerase (EC 5.2.1.13). Genes: BWQ96_05441 (A0A2V3IRL7)
  7,7',9,9'-tetra-cis-lycopene = all-trans-lycopene [RHEA:30971]
